One subsystem of EMBL GEMs Oceanospirillum linum ATCC 11336, a genome-scale metabolic model of Oceanospirillum linum ATCC 11336: 4 reactions and 5 genes.
The model file names no subsystems; reactions are grouped by the subsystem or pathway that their identifiers have in BiGG, VMH, KEGG or MetaCyc, so a group may be only a fragment of its pathway.

1. Methylglyoxal synthase, EC 4.2.3.3
   Dihydroxyacetone phosphate => Methylglyoxal + Phosphate  (cytosol)
   Genes: WP_078319383.1 (can also be spontaneous)

2. L-Lactaldehyde:NADP+ 1-oxidoreductase, EC 1.2.1.49
   H+ + Methylglyoxal + NADPH => L-Lactaldehyde + NADP+  (cytosol)

3. Lactoylglutathione lyase, EC 4.4.1.5
   Reduced glutathione + Methylglyoxal => (R)-S-Lactoylglutathione  (cytosol)
   Genes: WP_077242548.1

4. Hydroxyacylglutathione hydrolase, EC 3.1.2.6
   H2O + (R)-S-Lactoylglutathione => Reduced glutathione + H+ + D-Lactate  (cytosol)
   Genes: WP_077242552.1 or WP_078318977.1 or WP_078320074.1

Genes: WP_077242552.1, WP_078318977.1, WP_078320074.1, WP_077242548.1, WP_078319383.1

Subsystem: Methylglyoxal Metabolism